Quinolate metabolism in Homarus americanus

Class: Secondary metabolite metabolism. Proteins placed by automatic annotation (unreviewed entries).

Member: aminocarboxymuconate-semialdehyde decarboxylase (EC 4.1.1.45). Genes: ACMSD-L (Hamer_G023275, A0A8J5JRG5)
  (2Z,4Z)-2-amino-3-carboxymuconate 6-semialdehyde + H(+) = 2-aminomuconate 6-semialdehyde + CO2 [RHEA:16557]
